# Cellular respiration > oxidative phosphorylation > cytochrome c reductase complex > component QCR10

Organism: Capsicum annuum
Source: MapMan bin assignment (PLAZA 5.0)

Genes assigned to this bin (1):
- CAN.G1229.12

Identifier: 2.4.3.9
Parent bin: Cellular respiration > oxidative phosphorylation > cytochrome c reductase complex
